Organism: Camelus dromedarius. Proteins placed by automatic annotation (unreviewed entries).

Sub-pathway: UDP-alpha-D-xylose from UDP-alpha-D-glucuronate
Step 1 of 1: UDP-glucuronate decarboxylase (EC 4.1.1.35). Genes: Cadr_000029789 (A0A5N4CD50)
  UDP-alpha-D-glucuronate + H(+) = UDP-alpha-D-xylose + CO2 [RHEA:23916]

Pathway: UDP-alpha-D-xylose biosynthesis (nucleotide-sugar biosynthesis) in Camelus dromedarius.
